L-lysine degradation via saccharopine pathway in Brucella gallinifaecis

Class: Amino-acid degradation. Proteins placed by automatic annotation (unreviewed entries).

Sub-pathway: glutaryl-CoA from L-lysine
Step 6 of 6: dihydrolipoyllysine-residue succinyltransferase (EC 2.3.1.61). Genes: odhB (FHY56_12550, A0A502BMG6)
  N(6)-[(R)-dihydrolipoyl]-L-lysyl-[protein] + succinyl-CoA = N(6)-[(R)-S(8)-succinyldihydrolipoyl]-L-lysyl-[protein] + CoA [RHEA:15213]
